Guanine degradation in Venturia nashicola

Class: Purine metabolism. Proteins placed by automatic annotation (unreviewed entries).

Sub-pathway: xanthine from guanine
Step 1 of 1: guanine deaminase (EC 3.5.4.3). Genes: E6O75_ATG04084 (A0A4Z1PC15)
  guanine + H2O + H(+) = xanthine + NH4(+) [RHEA:14665]
